# Alanine, aspartate and glutamate metabolism - Halosquirtibacter xylanolyticus
KEGG pathway hxy00250
Organism: Halosquirtibacter xylanolyticus (Prokaryotes > Bacteria > Bacteroidota > Halosquirtibacter)
Derived from the reference map by orthology, which does not show that the pathway is active here.
Only part of this genome's gene assignments is listed here.
Class: Metabolism > Amino acid metabolism

[Reactions]
L-Glutamate <=> Ammonia + 2-Oxoglutarate. L-Glutamate + NADP+ + H2O <=> 2-Oxoglutarate + Ammonia + NADPH + H+ (R00248, EC 1.4.1.13, 1.4.1.4). Catalysed by glutamate dehydrogenase (NADP+): gdhA (K5X82_13845); glutamate synthase (NADPH) large chain: gltB (K5X82_06960); glutamate synthase (NADPH) small chain: K5X82_06955.
L-Glutamine + 2-Oxoglutarate => L-Glutamate. 2 L-Glutamate + NADP+ <=> L-Glutamine + 2-Oxoglutarate + NADPH + H+ (R00114, EC 1.4.1.13). Catalysed by glutamate synthase (NADPH) large chain: gltB; glutamate synthase (NADPH) small chain: K5X82_06955.
L-Glutamate => L-Glutamine. ATP + L-Glutamate + Ammonia <=> ADP + Orthophosphate + L-Glutamine (R00253, EC 6.3.1.2). Catalysed by glutamine synthetase: K5X82_09580.
L-Glutamine => Ammonia + L-Glutamate. L-Glutamine + H2O <=> L-Glutamate + Ammonia (R00256, EC 6.3.5.5). Catalysed by carbamoyl-phosphate synthase large subunit: carB (K5X82_08350); carbamoyl-phosphate synthase small subunit: carA (K5X82_08355).
L-Glutamine => Carbamoyl phosphate. 2 ATP + L-Glutamine + HCO3- + H2O <=> 2 ADP + Orthophosphate + L-Glutamate + Carbamoyl phosphate (R00575, EC 6.3.5.5). Catalysed by carbamoyl-phosphate synthase large subunit: carB; carbamoyl-phosphate synthase small subunit: carA.
L-Glutamine => D-Glucosamine 6-phosphate. L-Glutamine + D-Fructose 6-phosphate <=> L-Glutamate + D-Glucosamine 6-phosphate (R00768, EC 2.6.1.16). Catalysed by glutamine---fructose-6-phosphate transaminase (isomerizing): glmS (K5X82_11410).
(S)-1-Pyrroline-5-carboxylate <=> L-Glutamate. (S)-1-Pyrroline-5-carboxylate + NAD+ + 2 H2O <=> L-Glutamate + NADH + H+ (R00707, EC 1.2.1.88). Catalysed by 1-pyrroline-5-carboxylate dehydrogenase: pruA (K5X82_09120).
(S)-1-Pyrroline-5-carboxylate <=> L-Glutamate. (S)-1-Pyrroline-5-carboxylate + NADP+ + 2 H2O <=> L-Glutamate + NADPH + H+ (R00708, EC 1.2.1.88). Catalysed by 1-pyrroline-5-carboxylate dehydrogenase: pruA.
L-Aspartate => Oxaloacetate. L-Aspartate + H2O + Oxygen <=> Oxaloacetate + Ammonia + Hydrogen peroxide (R00357, EC 1.4.3.16). Catalysed by L-aspartate oxidase: nadB (K5X82_14590).
L-Aspartate => L-Asparagine. ATP + L-Aspartate + Ammonia <=> AMP + Diphosphate + L-Asparagine (R00483, EC 6.3.1.1). Catalysed by aspartate--ammonia ligase: asnA (K5X82_02285).
N6-(1,2-Dicarboxyethyl)-AMP => Fumarate. N6-(1,2-Dicarboxyethyl)-AMP <=> Fumarate + AMP (R01083, EC 4.3.2.2). Catalysed by adenylosuccinate lyase: purB (K5X82_14460).
L-Aspartate => N-Carbamoyl-L-aspartate. Carbamoyl phosphate + L-Aspartate <=> Orthophosphate + N-Carbamoyl-L-aspartate (R01397, EC 2.1.3.2). Catalysed by aspartate carbamoyltransferase catalytic subunit: pyrB (K5X82_17235); aspartate carbamoyltransferase regulatory subunit: pyrI (K5X82_17240).
N-(L-Arginino)succinate => Fumarate. N-(L-Arginino)succinate <=> Fumarate + L-Arginine (R01086, EC 4.3.2.1). Catalysed by argininosuccinate lyase: argH (K5X82_07945).
